Formation of TC-NER Pre-Incision Complex

Organism: Mus musculus
Source: Reactome R-MMU-6781823

Inferred computationally, by protein orthology, from the curated human pathway; names of forms and residue numbers follow that pathway's proteins.

Part of: Transcription-Coupled Nucleotide Excision Repair (TC-NER)

References, PMID: 16751180, 22902626, 12208738, 17290000, 12660172, 8876179, 25435140, 10944529, 22466610, 8078911, 32152397, 25154395, 22466611

Steps in order:

1. RNA Pol II initiates transcription from damaged DNA template
Equation: RNA Polymerase II holoenzyme complex (unphosphorylated) + TFIIH + Distorted dsDNA -> Damaged dsDNA with open transcription bubble:Hyperphosphorylated RNA Pol II:TFIIH
Takes place in: nucleoplasm
Where:
  RNA Polymerase II holoenzyme complex (unphosphorylated) = complex of POLR2D, POLR2L, POLR2G, POLR2A, POLR2E, POLR2I, POLR2J, POLR2F, POLR2B, POLR2H, POLR2K, POLR2C
  TFIIH = complex of GTF2H1, GTF2H3, GTF2H5, GTF2H4, CAK, ERCC2, ERCC3, GTF2H2
  CAK = complex of CDK7, CCNH, MNAT1
  Damaged dsDNA with open transcription bubble:Hyperphosphorylated RNA Pol II:TFIIH = complex of RNA Polymerase II holoenzyme complex (hyperphosphorylated), TFIIH, Damaged dsDNA with open transcription bubble
  RNA Polymerase II holoenzyme complex (hyperphosphorylated) = complex of p-S2,S5(CTD)-POLR2A (Polr2a), POLR2D, POLR2L, POLR2G, POLR2E, POLR2I, POLR2J, POLR2F, POLR2B, POLR2K, POLR2H, POLR2C
  p-S2,S5(CTD)-POLR2A (Polr2a): with O-phospho-L-serine at 1843, O-phospho-L-serine at 1847, O-phospho-L-serine at 1850, O-phospho-L-serine at 1857, O-phospho-L-serine at 1861, O-phospho-L-serine at 1864, O-phospho-L-serine at 1868, O-phospho-L-serine at 1871, O-phospho-L-serine at 1875, O-phospho-L-serine at 1878, O-phospho-L-serine at 1882, O-phospho-L-serine at 1889, O-phospho-L-serine at 1892, O-phospho-L-serine at 1896, O-phospho-L-serine at 1899, O-phospho-L-serine at 1906, O-phospho-L-serine at 1910, O-phospho-L-serine at 1913, O-phospho-L-serine at 1917, O-phospho-L-serine at 1920, O-phospho-L-serine at 1924, O-phospho-L-serine at 1927, O-phospho-L-serine at 1931, O-phospho-L-serine at 1934
References, PMID: 17290000
Followed by: step 2

2. Active RNA Pol II complex transcribes lesion-containing DNA template
Equation: Damaged dsDNA with open transcription bubble:Hyperphosphorylated RNA Pol II:TFIIH + ribonucleoside triphosphate -> PPi + Hyperphosphorylated RNA Pol II:Damaged DNA template:nascent mRNA hybrid:TFIIH
Takes place in: nucleoplasm
Catalysed by: Damaged dsDNA with open transcription bubble:Hyperphosphorylated RNA Pol II:TFIIH, DNA-directed RNA polymerase activity (EC 2.7.7.6)
Where:
  Hyperphosphorylated RNA Pol II:Damaged DNA template:nascent mRNA hybrid:TFIIH = complex of RNA Polymerase II holoenzyme complex (hyperphosphorylated), TFIIH, damaged DNA substrate:nascent mRNA hybrid
References, PMID: 17290000
Followed by: step 3

3. ERCC6 binds stalled RNA Pol II
Equation: ERCC6 + Hyperphosphorylated RNA Pol II:Damaged DNA template:nascent mRNA hybrid:TFIIH -> Hyperphosphorylated RNA Pol II:Damaged DNA template:nascent mRNA hybrid:TFIIH:ERCC6
Takes place in: nucleoplasm
Where:
  Hyperphosphorylated RNA Pol II:Damaged DNA template:nascent mRNA hybrid:TFIIH:ERCC6 = complex of ERCC6, Hyperphosphorylated RNA Pol II:Damaged DNA template:nascent mRNA hybrid:TFIIH
References, PMID: 11782547, 32355176
Followed by: step 4

4. ERCC8 (CSA) binds stalled RNA Pol II
Equation: Hyperphosphorylated RNA Pol II:Damaged DNA template:nascent mRNA hybrid:TFIIH:ERCC6 + ERCC8:DDB1:CUL4:RBX1:COP9 Signalosome -> COP9 signalosome + Hyperphosphorylated RNA Pol II:Damaged DNA template:nascent mRNA hybrid:TFIIH:ERCC6:ERCC8:DDB1:CUL4:RBX1
Takes place in: nucleoplasm
Where:
  ERCC8:DDB1:CUL4:RBX1:COP9 Signalosome = complex of COP9 signalosome, ERCC8:DDB1:CUL4:RBX1
  COP9 signalosome = complex of GPS1, COPS6, COPS2, COPS7, COPS5, COPS8, COPS3, COPS4
  COPS7 = any of COPS7A, COPS7B
  ERCC8:DDB1:CUL4:RBX1 = complex of DDB1, ERCC8, CUL4, Rbx1(2-108)
  CUL4 = any of CUL4A, CUL4B
  Hyperphosphorylated RNA Pol II:Damaged DNA template:nascent mRNA hybrid:TFIIH:ERCC6:ERCC8:DDB1:CUL4:RBX1 = complex of Hyperphosphorylated RNA Pol II:Damaged DNA template:nascent mRNA hybrid:TFIIH:ERCC6, ERCC8:DDB1:CUL4:RBX1
References, PMID: 11782547, 32355176, 12732143, 22118460
Followed by: step 5

5. ERCC8:DDB1:CUL4:RBX1 ubiquitinates ERCC6 and RNA Pol II
Equation: 2 Ubiquitin + Hyperphosphorylated RNA Pol II:Damaged DNA template:nascent mRNA hybrid:TFIIH:ERCC6:ERCC8:DDB1:CUL4:RBX1 -> Ubiquitinated,hyperphosphorylated RNA Pol II:Damaged DNA template:nascent mRNA hybrid:TFIIH:Ub:ERCC6:ERCC8:DDB1:CUL4:RBX1
Takes place in: nucleoplasm
Catalysed by: Hyperphosphorylated RNA Pol II:Damaged DNA template:nascent mRNA hybrid:TFIIH:ERCC6:ERCC8:DDB1:CUL4:RBX1, ubiquitin protein ligase activity (active unit: ERCC8:DDB1:CUL4:RBX1) (EC 2.3.2.-)
Where:
  Ubiquitin = any of Ubiquitin (Uba52), Ubiquitin (Ubb 1), Ubiquitin (Pps27a) (Rps27a), Rps27a(77-152), Ubiquitin (Ubc 1), Ubiquitin (Ubc 2), Ubiquitin (Ubc 3), Ubiquitin related 1 (Ubc r1), Ubiquitin (Ubc 4), Ubiquitin (Ubc 5), Ubiquitin (Ubc 6), Ubiquitin (Ubc 7), Ubiquitin (Ubc 8)
  Ubiquitinated,hyperphosphorylated RNA Pol II:Damaged DNA template:nascent mRNA hybrid:TFIIH:Ub:ERCC6:ERCC8:DDB1:CUL4:RBX1 = complex of Ubiquitinated,hyperphosphorylated RNA Pol II:Damaged DNA template:nascent mRNA hybrid:TFIIH:Ub:ERCC6, ERCC8:DDB1:CUL4:RBX1
  Ubiquitinated,hyperphosphorylated RNA Pol II:Damaged DNA template:nascent mRNA hybrid:TFIIH:Ub:ERCC6 = complex of Ubiquitinated,hyperphosphorylated RNA Pol II:Damaged DNA template:nascent mRNA hybrid:TFIIH, Ub:ERCC6
  Ubiquitinated,hyperphosphorylated RNA Pol II:Damaged DNA template:nascent mRNA hybrid:TFIIH = complex of Ubiquitinated RNA Polymerase II holoenzyme complex (hyperphosphorylated), TFIIH, damaged DNA substrate:nascent mRNA hybrid
  Ubiquitinated RNA Polymerase II holoenzyme complex (hyperphosphorylated) = complex of POLR2D, POLR2L, POLR2G, Ubiquitin, POLR2F, POLR2K, POLR2E, phospho-Ub,p-S2,S5(CTD)-POLR2A (Polr2a), POLR2I, POLR2J, POLR2B, POLR2H, POLR2C
  phospho-Ub,p-S2,S5(CTD)-POLR2A (Polr2a): with O-phospho-L-serine at 1843, O-phospho-L-serine at 1847, ubiquitinylated lysine, O-phospho-L-serine at 1850, O-phospho-L-serine at 1857, O-phospho-L-serine at 1861, O-phospho-L-serine at 1864, O-phospho-L-serine at 1868, O-phospho-L-serine at 1871, O-phospho-L-serine at 1875, O-phospho-L-serine at 1878, O-phospho-L-serine at 1882, O-phospho-L-serine at 1889, O-phospho-L-serine at 1892, O-phospho-L-serine at 1896, O-phospho-L-serine at 1899, O-phospho-L-serine at 1906, O-phospho-L-serine at 1910, O-phospho-L-serine at 1913, O-phospho-L-serine at 1917, O-phospho-L-serine at 1920, O-phospho-L-serine at 1924, O-phospho-L-serine at 1927, O-phospho-L-serine at 1931, O-phospho-L-serine at 1934
  Ub:ERCC6 = complex of Ubiquitin, Ub-ERCC6 (Ercc6)
  Ub-ERCC6 (Ercc6): with ubiquitinylated lysine
References, PMID: 16751180, 8876179, 11904382
Followed by: step 6

6. Assembly of the pre-incision complex in TC-NER
Equation: TCEA1 + XAB2 complex + XPA + Ubiquitinated,hyperphosphorylated RNA Pol II:Damaged DNA template:nascent mRNA hybrid:TFIIH:Ub:ERCC6:ERCC8:DDB1:CUL4:RBX1 + UVSSA:USP7 -> Ubiquitinated,hyperphosphorylated RNA Pol II:Damaged DNA template:nascent mRNA hybrid:TFIIH:Ub:ERCC6:ERCC8:DDB1:CUL4:RBX1:UVSSA:USP7:XAB2 complex:XPA:TCEA1:HMGN1:EP300
Takes place in: nucleoplasm
Where:
  XAB2 complex = complex of AQR, PPIE, XAB2, PRPF19, ZNF830 (Zfp830), ISY1
  UVSSA:USP7 = complex of UVSSA, USP7
  Ubiquitinated,hyperphosphorylated RNA Pol II:Damaged DNA template:nascent mRNA hybrid:TFIIH:Ub:ERCC6:ERCC8:DDB1:CUL4:RBX1:UVSSA:USP7:XAB2 complex:XPA:TCEA1:HMGN1:EP300 = complex of TCEA1, XAB2 complex, XPA, Ubiquitinated,hyperphosphorylated RNA Pol II:Damaged DNA template:nascent mRNA hybrid:TFIIH:Ub:ERCC6:ERCC8:DDB1:CUL4:RBX1, UVSSA:USP7
References, PMID: 17981804, 21070792, 24127601, 22902626, 12208738, 18614043, 9326587, 12660172, 25435140, 10944529, 22466610, 8078911, 32152397, 22466611, 25154395
Followed by: step 7

7. UVSSA:USP7 deubiquitinates ERCC6
Equation: Ubiquitinated,hyperphosphorylated RNA Pol II:Damaged DNA template:nascent mRNA hybrid:TFIIH:Ub:ERCC6:ERCC8:DDB1:CUL4:RBX1:UVSSA:USP7:XAB2 complex:XPA:TCEA1:HMGN1:EP300 + H2O -> TC-NER pre-incision complex + Ubiquitin
Takes place in: nucleoplasm
Catalysed by: Ubiquitinated,hyperphosphorylated RNA Pol II:Damaged DNA template:nascent mRNA hybrid:TFIIH:Ub:ERCC6:ERCC8:DDB1:CUL4:RBX1:UVSSA:USP7:XAB2 complex:XPA:TCEA1:HMGN1:EP300, cysteine-type deubiquitinase activity (active unit: UVSSA:USP7) (EC 3.4.19.12)
Where:
  TC-NER pre-incision complex = complex of TCEA1, Ubiquitinated,hyperphosphorylated RNA Pol II:Damaged DNA template:nascent mRNA hybrid:TFIIH:ERCC6:ERCC8:DDB1:CUL4:RBX1, XAB2 complex, XPA, UVSSA:USP7
  Ubiquitinated,hyperphosphorylated RNA Pol II:Damaged DNA template:nascent mRNA hybrid:TFIIH:ERCC6:ERCC8:DDB1:CUL4:RBX1 = complex of Ubiquitinated,hyperphosphorylated RNA Pol II:Damaged DNA template:nascent mRNA hybrid:TFIIH:ERCC6, ERCC8:DDB1:CUL4:RBX1
  Ubiquitinated,hyperphosphorylated RNA Pol II:Damaged DNA template:nascent mRNA hybrid:TFIIH:ERCC6 = complex of ERCC6, Ubiquitinated,hyperphosphorylated RNA Pol II:Damaged DNA template:nascent mRNA hybrid:TFIIH
References, PMID: 22902626, 22466610, 22466611, 22466612
Leads on, in another pathway, to: ERCC2-facilitated RNA Pol II backtracking in TC-NER (in Dual incision in TC-NER)

Genes (51): Aqr, Ccnh, Cdk7, Cops2, Cops3, Cops4, Cops5, Cops6, Cops7a, Cops7b, Cops8, Cul4a, Cul4b, Ddb1, Ercc2, Ercc3, Ercc6, Ercc8, Gps1, Gtf2h1, Gtf2h2, Gtf2h3, Gtf2h4, Gtf2h5, Isy1, Mnat1, Polr2a, Polr2b, Polr2c, Polr2d, Polr2e, Polr2f, Polr2g, Polr2h, Polr2i, Polr2j, Polr2k, Polr2l, Ppie, Prpf19, Rbx1, Rps27a, Tcea1, Uba52, Ubb, Ubc, Usp7, Uvssa, Xab2, Xpa, Zfp830